Organism: Daucus carota
Source: MapMan bin assignment (PLAZA 5.0)

Genes assigned to this bin (1):
- DCAR_013291

MapMan bin: Protein biosynthesis > aminoacyl-tRNA synthetase activities > glutamyl-tRNA-dependent amidotransferase complex > component GatA
Identifier: 17.2.8.1
Parent bin: Protein biosynthesis > aminoacyl-tRNA synthetase activities > glutamyl-tRNA-dependent amidotransferase complex
